Organism: Rhizobium grahamii CCGE 502. Proteins placed by automatic annotation (unreviewed entries).

Sub-pathway: L-cysteine from L-serine
Step 1 of 2: serine O-acetyltransferase (EC 2.3.1.30). Genes: RGCCGE502_08840 (S3HZV0)
  L-serine + acetyl-CoA = O-acetyl-L-serine + CoA [RHEA:24560]

Pathway: L-cysteine biosynthesis (amino-acid biosynthesis) in Rhizobium grahamii CCGE 502.
